AGORA2 Clostridium bolteae WAL 14578, a genome-scale metabolic model of Clostridium bolteae WAL 14578: subsystems with one or two reactions

Ascorbate and aldarate metabolism
1. 5-dehydro-4-deoxyglucarate aldolase (GLCRAL), EC 4.1.2.20
   5-Dehydro-4-deoxy-D-glucarate -> 2-Hydroxy-3-oxopropanoate + Pyruvate  (cytosol)
   Genes: HMPREF9472_RS00105
2. 2-dehydro-3-deoxyglucarate aldolase (EC 4.1.2.20) (2DH3DGLCA)
   2-Hydroxy-3-oxopropanoate + Pyruvate <-> 2-Dehydro-3-deoxy-D-glucarate  (cytosol)
   Genes: HMPREF9472_RS00105

Methane metabolism
1. 6-phospho-3-hexuloisomerase (6P3HXI), EC 5.3.1.27
   D-arabino-6-Phospho-hex-3-ulose <-> D-Fructose 6-phosphate  (cytosol)
   Genes: HMPREF9472_RS27105
2. 5,10-Methenyltetrahydromethanopterin 10-hydrolase (decyclizing) (MTTH4MPTH), EC 3.5.4.27
   H2O + 5,10-Methenyl-5,6,7,8-tetrahydromethanopterin <-> N(5)-formyl-5,6,7,8-tetrahydromethanopterin + H+  (cytosol)
   Genes: HMPREF9472_RS12405

Phosphonate and phosphinate metabolism
1. 2 aminoethylphosphonate pyruvate transaminase (AEPPT), EC 2.6.1.37
   (2-Aminoethyl)phosphonate + Pyruvate -> L-alanine + Phosphonoacetaldehyde  (cytosol)
   Genes: HMPREF9472_RS20425

Glutathione metabolism
1. Alanyl Aminopeptidase (Cys-Gly) (AMPTASECG), EC 3.4.11.1, 3.4.11.2, 3.4.11.23, 3.4.13.-, 3.4.13.18
   L-cysteinylglycine + H2O -> L-cysteine + Glycine  (cytosol)
   Genes: HMPREF9472_RS16930 or (HMPREF9472_RS17365 or HMPREF9472_RS20210 or HMPREF9472_RS20075) or HMPREF9472_RS05720 or HMPREF9472_RS05720
2. Gamma-glutamyltransferase (GGTA), EC 2.3.2.2
   L-cysteinylglycine + L-glutamate -> Reduced glutathione + H2O  (cytosol)

Caprolactam degradation
1. epsilon-Caprolactone lactonohydrolase (EPSLNCLLH)
   H2O + hexano-6-lactone <-> 6-Hydroxyhexanoate + H+  (cytosol)
   Genes: HMPREF9472_RS00100

Nucleotide sugar metabolism
1. Glucose-1-Phosphate Thymidylyltransferase (G1PTT), EC 2.7.7.24
   dTTP + D-Glucose 1-phosphate + H+ -> dTDP-glucose(2-) + Diphosphate  (cytosol)
   Genes: HMPREF9472_RS20100
2. DTDPglucose 4, 6-Dehydratase (TDPGDH), EC 4.2.1.46
   dTDP-glucose(2-) -> dTDP-4-dehydro-6-deoxy-alpha-D-glucose(2-) + H2O  (cytosol)
   Genes: HMPREF9472_RS20095 or HMPREF9472_RS16325 or HMPREF9472_RS10795

tRNA Charging
1. Glutamyl-tRNA synthetase (GLUTRS), EC 6.1.1.17
   ATP + L-glutamate + tRNA (Glu) -> AMP + L-Glutamyl-tRNA(Glu) + Diphosphate  (cytosol)
   Genes: HMPREF9472_RS25940 or HMPREF9472_RS25940

Tetrahydrobiopterin metabolism
1. GTP Cyclohydrolase I (GTPCI), EC 3.5.4.16
   GTP + H2O -> 7,8-dihydroneopterin 3-triphosphate(4-) + Formate + H+  (cytosol)
   Genes: HMPREF9472_RS26190

Nitrogen metabolism
1. NADH:hydroxylamine oxidoreductase (HAMNOR)
   H2O + NAD+ + Ammonium <-> 2 H+ + Hydroxylamine + NADH  (cytosol)
   Genes: HMPREF9472_RS01300

Inorganic ion metabolism
1. Hg:NADP+ oxidoreductase (HGOR)
   Mercury + NADP+ <-> H+ + Hg2+ + NADPH  (cytosol)
   Genes: HMPREF9472_RS04330

Squalene and cholesterol synthesis
1. Isopentenyl-Diphosphate D-Isomerase (IPDDI), EC 5.3.3.2
   Isopentenyl diphosphate <-> Dimethylallyl diphosphate  (cytosol)
   Genes: HMPREF9472_RS28055

Histone phosphorylation
1. Protein-N(pai)-phosphohistidine:sugar N(pai)-phosphotransferase (PNPPHISPT)
   H+ + Protein N-pros-phosphohistidine + L-Sorbose <-> Protein histidine + L-Sorbose 1-phosphate  (cytosol)
   Genes: HMPREF9472_RS12565 or HMPREF9472_RS11520
2. Protein-N(pai)-phosphohistidine:sugar N(pai)-phosphotransferase (PPHNPPT)
   galactitol + Protein N-pros-phosphohistidine -> Galactitol 1-phosphate + Protein histidine  (cytosol)
   Genes: (HMPREF9472_RS21065 or HMPREF9472_RS17770) or (HMPREF9472_RS17415 or HMPREF9472_RS24160) or HMPREF9472_RS21060 or (HMPREF9472_RS17410 or HMPREF9472_RS27115 or HMPREF9472_RS24155) or (HMPREF9472_RS24165 or HMPREF9472_RS27110)

Oxidative phosphorylation
1. Inorganic Diphosphatase (PPA), EC 3.6.1.1
   H2O + Diphosphate -> H+ + 2 phosphate  (cytosol)
   Genes: HMPREF9472_RS26170 or HMPREF9472_RS13330

Lipoate metabolism
1. RE1944 (RE1944C), EC 2.3.1.65
   ATP + Lipoate <-> lipoyl-AMP(1-) + Diphosphate  (cytosol)
   Genes: HMPREF9472_RS23150 or HMPREF9472_RS12425

Selenoamino acid metabolism
1. Selenophosphate Synthase (SELNPS), EC 2.7.9.3
   ATP + H2O + Selenide -> AMP + phosphate + Selenophosphate  (cytosol)
   Genes: HMPREF9472_RS27530

ROS detoxification
1. Superoxide Dismutase (SPODM), EC 1.15.1.1
   2 H+ + 2 superoxide -> Hydrogen peroxide + O2  (cytosol)
   Genes: HMPREF9472_RS09150
2. hydrogen peroxide reductase (thioredoxin) (THIORDXi), EC 1.11.1.7
   Hydrogen peroxide + Reduced thioredoxin -> 2 H2O + Oxidized thioredoxin  (cytosol)
   Genes: HMPREF9472_RS10465

Sulfur metabolism
1. Thiosulfate Sulfurtransferase (THSFST), EC 2.8.1.1
   hydrogen cyanide + thiosulfate(2-) <-> H+ + Sulfite + thiocyanate  (cytosol)
   Genes: HMPREF9472_RS06350
2. Thioredoxin reductase (EC 1.8.1.9) (TRDRr)
   H+ + NADPH + Oxidized thioredoxin <-> NADP+ + Reduced thioredoxin  (cytosol)
   Genes: HMPREF9472_RS29960 or HMPREF9472_RS17025 or HMPREF9472_RS06705

Others
1. Peptide-methionine thioredoxin-disulfide S-oxidoreductase (TRDOXOX)
   H2O + Peptide-L-methionine + Oxidized thioredoxin <-> Peptide-L-methionine (R)-S-oxide + Reduced thioredoxin  (cytosol)
   Genes: HMPREF9472_RS18730 or HMPREF9472_RS02385

CoA catabolism
1. ATP:Pantothenate 4-Phosphotransferase (r0679), EC 2.7.1.33
   N-[(R)-pantothenoyl]-L-cysteinate + ATP <-> N-((R)-4-Phosphopantothenoyl)-L-cysteine + ADP + H+  (cytosol)
   Genes: HMPREF9472_RS25240